AMP biosynthesis via salvage pathway in Plectosphaerella cucumerina

Class: Purine metabolism. Proteins placed by automatic annotation (unreviewed entries).

Sub-pathway: AMP from adenine
Step 1 of 1: adenine phosphoribosyltransferase (EC 2.4.2.7). Genes: B0T11DRAFT_65208 (A0A8K0TJV8)
  AMP + diphosphate = 5-phospho-alpha-D-ribose 1-diphosphate + adenine [RHEA:16609]

Sub-pathway: AMP from adenosine
Step 1 of 1: adenosine kinase (EC 2.7.1.20). Genes: B0T11DRAFT_278919 (A0A8K0X3I8)
  adenosine + ATP = AMP + ADP + H(+) [RHEA:20824]
